EMBL GEMs Pseudomonas kuykendallii NRRL B 59562: Glycerophospholipid metabolism
Organism: Pseudomonas kuykendallii NRRL B 59562
134 reactions and 26 genes.
The model file names no subsystems; reactions are grouped by the subsystem or pathway that their identifiers have in BiGG, VMH, KEGG or MetaCyc, so a group may be only a fragment of its pathway.

- Dodecanoyl-ACP (n-C12:0ACP) + H+ + Phosphate -> Acyl carrier protein + Dodecanoly-phosphate (n-C12:0) in the cytosol. Acyl-(acyl carrier protein):phosphate acyltransferase (C12:0), encoded by WP_003283670.1 and WP_090231261.1.
- Dodecanoly-phosphate (n-C12:0) + Glycerol 3-phosphate -> 1-dodecanoyl-sn-glycerol 3-phosphate + H+ + Phosphate in the cytosol. Acyl-phosphate:glycerol-3-phosphate acyltransferase (C12:0), encoded by WP_090225225.1.
- 1-dodecanoyl-sn-glycerol 3-phosphate + Dodecanoyl-ACP (n-C12:0ACP) -> Acyl carrier protein + 1,2-didodecanoyl-sn-glycerol 3-phosphate in the cytosol. 1-tetradecanoyl-sn-glycerol 3-phosphate O-acyltransferase (n-C12:0) (EC 2.3.1.51), encoded by WP_090231052.1 or WP_090231426.1.
- CTP + H+ + 1,2-didodecanoyl-sn-glycerol 3-phosphate -> CDP-1,2-didodecanoylglycerol + Diphosphate in the cytosol. CDP-diacylglycerol synthetase (n-C12:0) (EC 2.7.7.41), encoded by WP_090226646.1.
- CDP-1,2-didodecanoylglycerol + Glycerol 3-phosphate -> CMP + H+ + Phosphatidylglycerophosphate (didodecanoyl, n-C12:0) in the cytosol. Phosphatidylglycerol synthase (n-C12:0) (EC 2.7.8.5), encoded by WP_090230839.1.
- H2O + Phosphatidylglycerophosphate (didodecanoyl, n-C12:0) -> Phosphatidylglycerol (didodecanoyl, n-C12:0) + Phosphate in the cytosol. Phosphatidylglycerol phosphate phosphatase (n-C14:0) (EC 3.1.3.27), encoded by WP_090225319.1.
- CDP-1,2-didodecanoylglycerol + L-Serine -> CMP + H+ + Phosphatidylserine (didodecanoyl, n-C12:0) in the cytosol. Phosphatidylserine syntase (n-C12:0) (EC 2.7.8.8), encoded by WP_090223533.1.
- H+ + Phosphatidylserine (didodecanoyl, n-C12:0) -> CO2 + Phosphatidylethanolamine (didodecanoyl, n-C12:0) in the cytosol. Phosphatidylserine decarboxylase (n-C12:0) (EC 4.1.1.65), encoded by WP_090223864.1.
- H2O + 1,2-didodecanoyl-sn-glycerol 3-phosphate -> 1,2-Diacyl-sn-glycerol (didodecanoyl, n-C12:0) + Phosphate in the cytosol. Phosphatidate phosphatase (n-C12:0), no gene assigned.
- 1,2-Diacyl-sn-glycerol (didodecanoyl, n-C12:0) + ATP -> ADP + H+ + 1,2-didodecanoyl-sn-glycerol 3-phosphate in the cytosol. Diacylglycerol kinase (n-C12:0), encoded by WP_090226735.1 or WP_090229452.1.
- Dodecanoly-phosphate (n-C12:0) + H2O -> Dodecanoate (n-C12:0) + 2 H+ + Phosphate in the cytosol. Acylphosphatase (C12:0), encoded by WP_090228099.1.
- H+ + Myristoyl-ACP (n-C14:0ACP) + Phosphate -> Acyl carrier protein + Tetradecanoyl-phosphate (n-C14:0) in the cytosol. Acyl-(acyl carrier protein):phosphate acyltransferase (C14:0), encoded by WP_003283670.1 and WP_090231261.1.
- Glycerol 3-phosphate + Tetradecanoyl-phosphate (n-C14:0) -> 1-tetradecanoyl-sn-glycerol 3-phosphate + H+ + Phosphate in the cytosol. Acyl-phosphate:glycerol-3-phosphate acyltransferase (C14:0), encoded by WP_090225225.1.
- 1-tetradecanoyl-sn-glycerol 3-phosphate + Myristoyl-ACP (n-C14:0ACP) -> Acyl carrier protein + 1,2-ditetradecanoyl-sn-glycerol 3-phosphate in the cytosol. 1-tetradecanoyl-sn-glycerol 3-phosphate O-acyltransferase (n-C14:0) (EC 2.3.1.51), encoded by WP_090231426.1.
- CTP + H+ + 1,2-ditetradecanoyl-sn-glycerol 3-phosphate -> CDP-1,2-ditetradecanoylglycerol + Diphosphate in the cytosol. CDP-diacylglycerol synthetase (n-C14:0) (EC 2.7.7.41), no gene assigned.
- CDP-1,2-ditetradecanoylglycerol + Glycerol 3-phosphate -> CMP + H+ + Phosphatidylglycerophosphate (ditetradecanoyl, n-C14:0) in the cytosol. Phosphatidylglycerol synthase (n-C14:0), no gene assigned.
- H2O + 1,2-ditetradecanoyl-sn-glycerol 3-phosphate -> 1,2-Diacyl-sn-glycerol (ditetradecanoyl, n-C14:0) + Phosphate in the cytosol. Phosphatidate phosphatase (n-C14:0), no gene assigned.
- 1,2-Diacyl-sn-glycerol (ditetradecanoyl, n-C14:0) + ATP -> ADP + H+ + 1,2-ditetradecanoyl-sn-glycerol 3-phosphate in the cytosol. Diacylglycerol kinase (n-C14:0), encoded by WP_090226735.1 or WP_090229452.1.
- H2O + Tetradecanoyl-phosphate (n-C14:0) -> 2 H+ + Phosphate + Tetradecanoate (n-C14:0) in the cytosol. Acylphosphatase (C14:0), encoded by WP_090228099.1.
- 2-Acyl-sn-glycero-3-phosphoethanolamine (n-C14:0) + ATP + Tetradecanoate (n-C14:0) -> AMP + Phosphatidylethanolamine (ditetradecanoyl, n-C14:0) + Diphosphate in the cytosol. 2-acyl-glycerophospho-ethanolamine acyltransferase (n-C14:0), encoded by WP_090227794.1 or WP_090231648.1.
- H+ + Phosphate + Cis-tetradec-7-enoyl-[acyl-carrier protein] (n-C14:1) -> Acyl carrier protein + Tetradecanoyl-phosphate (n-C14:1) in the cytosol. Acyl-(acyl carrier protein):phosphate acyltransferase (C14:1), encoded by WP_003283670.1 and WP_090231261.1.
- Glycerol 3-phosphate + Tetradecanoyl-phosphate (n-C14:1) -> 1-tetradec-7-enoyl-sn-glycerol 3-phosphate + H+ + Phosphate in the cytosol. Acyl-phosphate:glycerol-3-phosphate acyltransferase (C14:1), encoded by WP_090225225.1.
- 1-tetradec-7-enoyl-sn-glycerol 3-phosphate + Cis-tetradec-7-enoyl-[acyl-carrier protein] (n-C14:1) -> Acyl carrier protein + 1,2-ditetradec-7-enoyl-sn-glycerol 3-phosphate in the cytosol. 1-tetradec-7-enoyl-sn-glycerol 3-phosphate O-acyltransferase (n-C14:1) (EC 2.3.1.51), encoded by WP_090231426.1.
- CTP + H+ + 1,2-ditetradec-7-enoyl-sn-glycerol 3-phosphate -> CDP-1,2-ditetradec-7-enoylglycerol + Diphosphate in the cytosol. CDP-diacylglycerol synthetase (n-C14:1) (EC 2.7.7.41), no gene assigned.
- CDP-1,2-ditetradec-7-enoylglycerol + Glycerol 3-phosphate -> CMP + H+ + Phosphatidylglycerophosphate (ditetradec-7-enoyl, n-C14:1) in the cytosol. Phosphatidylglycerol synthase (n-C14:1), no gene assigned.
- H2O + 1,2-ditetradec-7-enoyl-sn-glycerol 3-phosphate -> 1,2-Diacyl-sn-glycerol (ditetradec-7-enoyl, n-C14:1) + Phosphate in the cytosol. Phosphatidate phosphatase (n-C14:1), no gene assigned.
- 1,2-Diacyl-sn-glycerol (ditetradec-7-enoyl, n-C14:1) + ATP -> ADP + H+ + 1,2-ditetradec-7-enoyl-sn-glycerol 3-phosphate in the cytosol. Diacylglycerol kinase (n-C14:1), encoded by WP_090226735.1 or WP_090229452.1.
- H2O + Tetradecanoyl-phosphate (n-C14:1) -> 2 H+ + Phosphate + Tetradecenoate (n-C14:1) in the cytosol. Acylphosphatase (C14:1), encoded by WP_090228099.1.
- 2-Acyl-sn-glycero-3-phosphoethanolamine (n-C14:1) + ATP + Tetradecenoate (n-C14:1) -> AMP + Phosphatidylethanolamine (ditetradec-7-enoyl, n-C14:1) + Diphosphate in the cytosol. 2-acyl-glycerophospho-ethanolamine acyltransferase (n-C14:1), encoded by WP_090227794.1 or WP_090231648.1.
- 2-Acyl-sn-glycero-3-phosphoglycerol (n-C14:1) + ATP + Tetradecenoate (n-C14:1) -> AMP + Phosphatidylglycerol (ditetradec-7-enoyl, n-C14:1) + Diphosphate in the cytosol. 2-acyl-glycerophospho-glycerol acyltransferase (n-C14:1), encoded by WP_090227794.1 or WP_090231648.1.
- H+ + Palmitoyl-ACP (n-C16:0ACP) + Phosphate -> Acyl carrier protein + Hexadecanoyl-phosphate (n-C16:0) in the cytosol. Acyl-(acyl carrier protein):phosphate acyltransferase (C16:0), encoded by WP_003283670.1 and WP_090231261.1.
- Glycerol 3-phosphate + Hexadecanoyl-phosphate (n-C16:0) -> 1-hexadecanoyl-sn-glycerol 3-phosphate + H+ + Phosphate in the cytosol. Acyl-phosphate:glycerol-3-phosphate acyltransferase (C16:0), encoded by WP_090225225.1.
- 1-hexadecanoyl-sn-glycerol 3-phosphate + Palmitoyl-ACP (n-C16:0ACP) -> Acyl carrier protein + 1,2-dihexadecanoyl-sn-glycerol 3-phosphate in the cytosol. 1-hexadecanoyl-sn-glycerol 3-phosphate O-acyltransferase (n-C16:0) (EC 2.3.1.51), encoded by WP_090227508.1 or WP_090231052.1 or WP_090231426.1.
- CTP + H+ + 1,2-dihexadecanoyl-sn-glycerol 3-phosphate -> CDP-1,2-dihexadecanoylglycerol + Diphosphate in the cytosol. CDP-diacylglycerol synthetase (n-C16:0) (EC 2.7.7.41), encoded by WP_090226646.1.
- CDP-1,2-dihexadecanoylglycerol + Myo-Inositol -> CMP + H+ + Phosphatidyl 1D myo inositol in the cytosol. CDPPT160, no gene assigned.
- CDP-1,2-dihexadecanoylglycerol + Glycerol 3-phosphate -> CMP + H+ + Phosphatidylglycerophosphate (dihexadecanoyl, n-C16:0) in the cytosol. Phosphatidylglycerol synthase (n-C16:0) (EC 2.7.8.5), encoded by WP_090230839.1.
- H2O + Phosphatidylglycerophosphate (dihexadecanoyl, n-C16:0) -> Phosphatidylglycerol (dihexadecanoyl, n-C16:0) + Phosphate in the cytosol. Phosphatidylglycerol phosphate phosphatase (n-C16:0) (EC 3.1.3.27), encoded by WP_090225319.1.
- CDP-1,2-dihexadecanoylglycerol + L-Serine -> CMP + H+ + Phosphatidylserine (dihexadecanoyl, n-C16:0) in the cytosol. Phosphatidylserine syntase (n-C16:0) (EC 2.7.8.8), encoded by WP_090223533.1.
- H+ + Phosphatidylserine (dihexadecanoyl, n-C16:0) -> CO2 + Phosphatidylethanolamine (dihexadecanoyl, n-C16:0) in the cytosol. Phosphatidylserine decarboxylase (n-C16:0) (EC 4.1.1.65), encoded by WP_090223864.1.
- H2O + Hexadecanoyl-phosphate (n-C16:0) -> 2 H+ + Hexadecanoate (n-C16:0) + Phosphate in the cytosol. Acylphosphatase (C16:0), encoded by WP_090228099.1.
- 2-Acyl-sn-glycero-3-phosphoethanolamine (n-C16:0) + ATP + Hexadecanoate (n-C16:0) -> AMP + Phosphatidylethanolamine (dihexadecanoyl, n-C16:0) + Diphosphate in the cytosol. 2-acyl-glycerophospho-ethanolamine acyltransferase (n-C16:0) (EC 2.3.1.40), encoded by WP_090227794.1 or WP_090231648.1.
- H+ + Cis-hexadec-9-enoyl-[acyl-carrier protein] (n-C16:1) + Phosphate -> Acyl carrier protein + Hexadecanoyl-phosphate (n-C16:1) in the cytosol. Acyl-(acyl carrier protein):phosphate acyltransferase (C16:1), encoded by WP_003283670.1 and WP_090231261.1.
- Glycerol 3-phosphate + Hexadecanoyl-phosphate (n-C16:1) -> 1-hexadec-9-enoyl-sn-glycerol 3-phosphate + H+ + Phosphate in the cytosol. Acyl-phosphate:glycerol-3-phosphate acyltransferase (C16:1), encoded by WP_090225225.1.
- 1-hexadec-9-enoyl-sn-glycerol 3-phosphate + Cis-hexadec-9-enoyl-[acyl-carrier protein] (n-C16:1) -> Acyl carrier protein + 1,2-dihexadec-9-enoyl-sn-glycerol 3-phosphate in the cytosol. 1-hexadec-7-enoyl-sn-glycerol 3-phosphate O-acyltransferase (n-C16:1) (EC 2.3.1.51), encoded by WP_090227508.1 or WP_090231052.1 or WP_090231426.1.
- CTP + H+ + 1,2-dihexadec-9-enoyl-sn-glycerol 3-phosphate -> CDP-1,2-dihexadec-9-enoylglycerol + Diphosphate in the cytosol. CDP-diacylglycerol synthetase (n-C16:1) (EC 2.7.7.41), encoded by WP_090226646.1.
- CDP-1,2-dihexadec-9-enoylglycerol + Glycerol 3-phosphate -> CMP + H+ + Phosphatidylglycerophosphate (dihexadec-9-enoyl, n-C16:1) in the cytosol. Phosphatidylglycerol synthase (n-C16:1) (EC 2.7.8.5), encoded by WP_090230839.1.
- H2O + Phosphatidylglycerophosphate (dihexadec-9-enoyl, n-C16:1) -> Phosphatidylglycerol (dihexadec-9-enoyl, n-C16:1) + Phosphate in the cytosol. Phosphatidylglycerol phosphate phosphatase (n-C16:1) (EC 3.1.3.27), encoded by WP_090225319.1.
- CDP-1,2-dihexadec-9-enoylglycerol + L-Serine -> CMP + H+ + Phosphatidylserine (dihexadec-9-enoyl, n-C16:1) in the cytosol. Phosphatidylserine syntase (n-C16:1) (EC 2.7.8.8), encoded by WP_090223533.1.
- H+ + Phosphatidylserine (dihexadec-9-enoyl, n-C16:1) -> CO2 + Phosphatidylethanolamine (dihexadec-9enoyl, n-C16:1) in the cytosol. Phosphatidylserine decarboxylase (n-C16:1) (EC 4.1.1.65), encoded by WP_090223864.1.
- H2O + 1,2-dihexadec-9-enoyl-sn-glycerol 3-phosphate -> 1,2-Diacyl-sn-glycerol (dihexadec-9-enoyl, n-C16:1) + Phosphate in the cytosol. Phosphatidate phosphatase (n-C16:1), no gene assigned.
- 1,2-Diacyl-sn-glycerol (dihexadec-9-enoyl, n-C16:1) + ATP -> ADP + H+ + 1,2-dihexadec-9-enoyl-sn-glycerol 3-phosphate in the cytosol. Diacylglycerol kinase (n-C16:1), encoded by WP_090226735.1 or WP_090229452.1.
- H2O + Hexadecanoyl-phosphate (n-C16:1) -> 2 H+ + Hexadecenoate (n-C16:1) + Phosphate in the cytosol. Acylphosphatase (C16:1), encoded by WP_090228099.1.
- H+ + Octadecanoyl-ACP (n-C18:0ACP) + Phosphate -> Acyl carrier protein + Octadecanoyl-phosphate (n-C18:0) in the cytosol. Acyl-(acyl carrier protein):phosphate acyltransferase (C18:0), encoded by WP_003283670.1 and WP_090231261.1.
- Glycerol 3-phosphate + Octadecanoyl-phosphate (n-C18:0) -> 1-octadecanoyl-sn-glycerol 3-phosphate + H+ + Phosphate in the cytosol. Acyl-phosphate:glycerol-3-phosphate acyltransferase (C18:0), encoded by WP_090225225.1.
- 1-octadecanoyl-sn-glycerol 3-phosphate + Octadecanoyl-ACP (n-C18:0ACP) -> Acyl carrier protein + 1,2-dioctadecanoyl-sn-glycerol 3-phosphate in the cytosol. 1-octadecanoyl-sn-glycerol 3-phosphate O-acyltransferase (n-C18:0) (EC 2.3.1.51), encoded by WP_090227508.1 or WP_090231052.1 or WP_090231426.1.
- CTP + H+ + 1,2-dioctadecanoyl-sn-glycerol 3-phosphate -> CDP-1,2-dioctadecanoylglycerol + Diphosphate in the cytosol. CDP-diacylglycerol synthetase (n-C18:0) (EC 2.7.7.41), encoded by WP_090226646.1.
- CDP-1,2-dioctadecanoylglycerol + Glycerol 3-phosphate -> CMP + H+ + Phosphatidylglycerophosphate (dioctadecanoyl, n-C18:0) in the cytosol. Phosphatidylglycerol synthase (n-C18:0) (EC 2.7.8.5), encoded by WP_090230839.1.
- H2O + Phosphatidylglycerophosphate (dioctadecanoyl, n-C18:0) -> Phosphatidylglycerol (dioctadecanoyl, n-C18:0) + Phosphate in the cytosol. Phosphatidylglycerol phosphate phosphatase (n-C18:0) (EC 3.1.3.27), encoded by WP_090225319.1.
- CDP-1,2-dioctadecanoylglycerol + L-Serine -> CMP + H+ + Phosphatidylserine (dioctadecanoyl, n-C18:0) in the cytosol. Phosphatidylserine syntase (n-C18:0) (EC 2.7.8.8), encoded by WP_090223533.1.
- H+ + Phosphatidylserine (dioctadecanoyl, n-C18:0) -> CO2 + Phosphatidylethanolamine (dioctadecanoyl, n-C18:0) in the cytosol. Phosphatidylserine decarboxylase (n-C18:0) (EC 4.1.1.65), encoded by WP_090223864.1.
- H2O + 1,2-dioctadecanoyl-sn-glycerol 3-phosphate -> 1,2-Diacyl-sn-glycerol (dioctadecanoyl, n-C18:0) + Phosphate in the cytosol. Phosphatidate phosphatase (n-C18:0), no gene assigned.
- 1,2-Diacyl-sn-glycerol (dioctadecanoyl, n-C18:0) + ATP -> ADP + H+ + 1,2-dioctadecanoyl-sn-glycerol 3-phosphate in the cytosol. Diacylglycerol kinase (n-C18:0), encoded by WP_090226735.1 or WP_090229452.1.
- H2O + Octadecanoyl-phosphate (n-C18:0) -> 2 H+ + Octadecanoate (n-C18:0) + Phosphate in the cytosol. Acylphosphatase (C18:0), encoded by WP_090228099.1.
- 2-Acyl-sn-glycero-3-phosphoethanolamine (n-C18:0) + ATP + Octadecanoate (n-C18:0) -> AMP + Phosphatidylethanolamine (dioctadecanoyl, n-C18:0) + Diphosphate in the cytosol. 2-acyl-glycerophospho-ethanolamine acyltransferase (n-C18:0) (EC 2.3.1.40), encoded by WP_090227794.1 or WP_090231648.1.
- H+ + Cis-octadec-11-enoyl-[acyl-carrier protein] (n-C18:1) + Phosphate -> Acyl carrier protein + Octadecanoyl-phosphate (n-C18:1) in the cytosol. Acyl-(acyl carrier protein):phosphate acyltransferase (C18:1), encoded by WP_003283670.1 and WP_090231261.1.
- Glycerol 3-phosphate + Octadecanoyl-phosphate (n-C18:1) -> 1-octadec-11-enoyl-sn-glycerol 3-phosphate + H+ + Phosphate in the cytosol. Acyl-phosphate:glycerol-3-phosphate acyltransferase (C18:1), encoded by WP_090225225.1.
- 1-octadec-11-enoyl-sn-glycerol 3-phosphate + Cis-octadec-11-enoyl-[acyl-carrier protein] (n-C18:1) -> Acyl carrier protein + 1,2-dioctadec-11-enoyl-sn-glycerol 3-phosphate in the cytosol. 1-octadec-7-enoyl-sn-glycerol 3-phosphate O-acyltransferase (n-C18:1) (EC 2.3.1.51), encoded by WP_090227508.1 or WP_090231052.1 or WP_090231426.1.
- CTP + H+ + 1,2-dioctadec-11-enoyl-sn-glycerol 3-phosphate -> CDP-1,2-dioctadec-11-enoylglycerol + Diphosphate in the cytosol. CDP-diacylglycerol synthetase (n-C18:1) (EC 2.7.7.41), encoded by WP_090226646.1.
- CDP-1,2-dioctadec-11-enoylglycerol + Glycerol 3-phosphate -> CMP + H+ + Phosphatidylglycerophosphate (dioctadec-11-enoyl, n-C18:1) in the cytosol. Phosphatidylglycerol synthase (n-C18:1) (EC 2.7.8.5), encoded by WP_090230839.1.
- H2O + Phosphatidylglycerophosphate (dioctadec-11-enoyl, n-C18:1) -> Phosphatidylglycerol (dioctadec-11-enoyl, n-C18:1) + Phosphate in the cytosol. Phosphatidylglycerol phosphate phosphatase (n-C18:1) (EC 3.1.3.27), encoded by WP_090225319.1.
- CDP-1,2-dioctadec-11-enoylglycerol + L-Serine -> CMP + H+ + Phosphatidylserine (dioctadec-11-enoyl, n-C18:1) in the cytosol. Phosphatidylserine syntase (n-C18:1) (EC 2.7.8.8), encoded by WP_090223533.1.
- H+ + Phosphatidylserine (dioctadec-11-enoyl, n-C18:1) -> CO2 + Phosphatidylethanolamine (dioctadec-11-enoyl, n-C18:1) in the cytosol. Phosphatidylserine decarboxylase (n-C18:1) (EC 4.1.1.65), encoded by WP_090223864.1.
- H2O + 1,2-dioctadec-11-enoyl-sn-glycerol 3-phosphate -> 1,2-Diacyl-sn-glycerol (dioctadec-11-enoyl, n-C18:1) + Phosphate in the cytosol. Phosphatidate phosphatase (n-C18:1), no gene assigned.
- 1,2-Diacyl-sn-glycerol (dioctadec-11-enoyl, n-C18:1) + ATP -> ADP + H+ + 1,2-dioctadec-11-enoyl-sn-glycerol 3-phosphate in the cytosol. Diacylglycerol kinase (n-C18:1), encoded by WP_090226735.1 or WP_090229452.1.
- H2O + Octadecanoyl-phosphate (n-C18:1) -> 2 H+ + Octadecenoate (n-C18:1) + Phosphate in the cytosol. Acylphosphatase (C18:1), encoded by WP_090228099.1.
- 1,2-Diacyl-sn-glycerol (dihexadecanoyl, n-C16:0) + ATP -> ADP + H+ + 1,2-dihexadecanoyl-sn-glycerol 3-phosphate in the cytosol. Diacylglycerol kinase (n-C16:0) (EC 2.7.1.107), encoded by WP_090226735.1 or WP_090229452.1.
- 2-Acyl-sn-glycero-3-phosphoethanolamine (n-C16:0) + H2O -> Sn-Glycero-3-phosphoethanolamine + H+ + Hexadecanoate (n-C16:0) in the cytosol. Lysophospholipase L2 (2-acylglycerophosphoethanolamine, n-C16:0) (EC 3.1.1.5), encoded by WP_090228553.1 or WP_090229783.1.
- Sn-Glycero-3-phosphoethanolamine + H2O -> Ethanolamine + Glycerol 3-phosphate + H+ in the cytosol. Glycerophosphodiester phosphodiesterase (Glycerophosphoethanolamine) (EC 3.1.4.46), encoded by WP_090225463.1 or WP_090231281.1.
- Dodecanoyl-ACP (n-C12:0ACP) + Glycerol 3-phosphate -> 1-dodecanoyl-sn-glycerol 3-phosphate + Acyl carrier protein in the cytosol. Glycerol-3-phosphate acyltransferase (C12:0) (EC 2.3.1.15), encoded by WP_090226586.1.
- Glycerol 3-phosphate + Palmitoyl-ACP (n-C16:0ACP) -> 1-hexadecanoyl-sn-glycerol 3-phosphate + Acyl carrier protein in the cytosol. Glycerol-3-phosphate acyltransferase (C16:0) (EC 2.3.1.15), encoded by WP_090226586.1.
- Glycerol 3-phosphate + Cis-hexadec-9-enoyl-[acyl-carrier protein] (n-C16:1) -> 1-hexadec-9-enoyl-sn-glycerol 3-phosphate + Acyl carrier protein in the cytosol. Glycerol-3-phosphate acyltransferase (C16:1) (EC 2.3.1.15), encoded by WP_090226586.1.
- Glycerol 3-phosphate + Octadecanoyl-ACP (n-C18:0ACP) -> 1-octadecanoyl-sn-glycerol 3-phosphate + Acyl carrier protein in the cytosol. Glycerol-3-phosphate acyltransferase (C18:0) (EC 2.3.1.15), encoded by WP_090226586.1.
- Glycerol 3-phosphate + Cis-octadec-11-enoyl-[acyl-carrier protein] (n-C18:1) -> 1-octadec-11-enoyl-sn-glycerol 3-phosphate + Acyl carrier protein in the cytosol. Glycerol-3-phosphate acyltransferase (C18:1) (EC 2.3.1.15), encoded by WP_090226586.1.
- Glycerol 3-phosphate + Nicotinamide adenine dinucleotide <-> Dihydroxyacetone phosphate + H+ + Nicotinamide adenine dinucleotide - reduced in the cytosol. Glycerol-3-phosphate dehydrogenase (NAD) (EC 1.1.1.94), encoded by WP_090229457.1.
- Glycerol 3-phosphate + Menaquinone 7 -> Dihydroxyacetone phosphate + Menaquinol 7 in the cytosol. Glycerol 3 phosphate dehydrogenase  menaquinone 7, encoded by WP_090229457.1.
- 2-Acyl-sn-glycero-3-phosphoethanolamine (n-C18:0) + H2O -> Sn-Glycero-3-phosphoethanolamine + H+ + Octadecanoate (n-C18:0) in the cytosol. Lysophospholipase L2 (2-acylglycerophosphoethanolamine, n-C18:0) (EC 3.1.1.5), encoded by WP_090228553.1 or WP_090229783.1.
- H2O + Phosphatidylglycerophosphate (didodecanoyl, n-C12:0) -> Phosphatidylglycerol (didodecanoyl, n-C12:0) + Phosphate in the periplasm. Phosphatidylglycerol phosphate phosphatase (periplasm, n-C14:0) (EC 3.1.3.27), encoded by WP_090225319.1.
- 2 Phosphatidylglycerol (didodecanoyl, n-C12:0) <-> Cardiolipin (tetradodecanoyl, n-C12:0) + Glycerol in the periplasm. Cardiolipin synthase (periplasmic, n-C12:0), encoded by WP_090225182.1 or WP_090229014.1 or WP_090230764.1.
- Cardiolipin (tetradodecanoyl, n-C12:0) + H2O -> H+ + 1,2-didodecanoyl-sn-glycerol 3-phosphate + Phosphatidylglycerol (didodecanoyl, n-C12:0) in the periplasm. Cardiolipin hydrolase (periplasm, n-C12:0), no gene assigned.
- H2O + 1,2-didodecanoyl-sn-glycerol 3-phosphate -> 1-dodecanoyl-sn-glycerol 3-phosphate + Dodecanoate (n-C12:0) + H+ in the periplasm. Phospholipase A2 (phosphatidate, n-C12:0) (periplasm) (EC 3.1.1.4), no gene assigned.
- 1-dodecanoyl-sn-glycerol 3-phosphate + H2O -> Dodecanoate (n-C12:0) + Glycerol 3-phosphate + H+ in the periplasm. Lysophospholipase L1 (2-acylglycerophosphotidate, n-C12:0) (periplasm) (EC 3.1.1.5), encoded by WP_090231005.1.
- 2 Phosphatidylglycerol (ditetradecanoyl, n-C14:0) <-> Cardiolipin (tetratetradecanoyl, n-C14:0) + Glycerol in the periplasm. Cardiolipin synthase (periplasmic, n-C14:0), encoded by WP_090225182.1 or WP_090229014.1 or WP_090230764.1.
- Cardiolipin (tetratetradecanoyl, n-C14:0) + H2O -> H+ + 1,2-ditetradecanoyl-sn-glycerol 3-phosphate + Phosphatidylglycerol (ditetradecanoyl, n-C14:0) in the periplasm. Cardiolipin hydrolase (periplasm, n-C14:0), no gene assigned.
- H2O + 1,2-ditetradecanoyl-sn-glycerol 3-phosphate -> 1-tetradecanoyl-sn-glycerol 3-phosphate + H+ + Tetradecanoate (n-C14:0) in the periplasm. Phospholipase A2 (phosphatidate, n-C14:0) (periplasm) (EC 3.1.1.4), no gene assigned.
- 1-tetradecanoyl-sn-glycerol 3-phosphate + H2O -> Glycerol 3-phosphate + H+ + Tetradecanoate (n-C14:0) in the periplasm. Lysophospholipase L1 (2-acylglycerophosphotidate, n-C14:0) (periplasm) (EC 3.1.1.5), encoded by WP_090231005.1.
- 2 Phosphatidylglycerol (ditetradec-7-enoyl, n-C14:1) <-> Cardiolipin (tetratetradec-7-enoyl, n-C14:1) + Glycerol in the periplasm. Cardiolipin synthase (periplasmic, n-C14:1), encoded by WP_090225182.1 or WP_090229014.1 or WP_090230764.1.
- Cardiolipin (tetratetradec-7-enoyl, n-C14:1) + H2O -> H+ + 1,2-ditetradec-7-enoyl-sn-glycerol 3-phosphate + Phosphatidylglycerol (ditetradec-7-enoyl, n-C14:1) in the periplasm. Cardiolipin hydrolase (periplasm, n-C14:1), no gene assigned.
- H2O + 1,2-ditetradec-7-enoyl-sn-glycerol 3-phosphate -> 1-tetradec-7-enoyl-sn-glycerol 3-phosphate + H+ + Tetradecenoate (n-C14:1) in the periplasm. Phospholipase A2 (phosphatidate, n-C14:1) (periplasm) (EC 3.1.1.4), no gene assigned.
- 1-tetradec-7-enoyl-sn-glycerol 3-phosphate + H2O -> Glycerol 3-phosphate + H+ + Tetradecenoate (n-C14:1) in the periplasm. Lysophospholipase L1 (2-acylglycerophosphotidate, n-C14:1) (periplasm) (EC 3.1.1.5), encoded by WP_090231005.1.
- H2O + Phosphatidylglycerol (ditetradec-7-enoyl, n-C14:1) -> 2-Acyl-sn-glycero-3-phosphoglycerol (n-C14:1) + H+ + Tetradecenoate (n-C14:1) in the periplasm. Phospholipase A1 (phosphatidylglycerol, n-C14:1) (periplasm), no gene assigned.
- 2 Phosphatidylglycerol (dihexadecanoyl, n-C16:0) <-> Cardiolipin (tetrahexadecanoyl, n-C16:0) + Glycerol in the periplasm. Cardiolipin synthase (periplasmic, n-C16:0), encoded by WP_090225182.1 or WP_090229014.1 or WP_090230764.1.
- Cardiolipin (tetrahexadecanoyl, n-C16:0) + H2O -> H+ + 1,2-dihexadecanoyl-sn-glycerol 3-phosphate + Phosphatidylglycerol (dihexadecanoyl, n-C16:0) in the periplasm. Cardiolipin hydrolase (periplasm, n-C16:0), no gene assigned.
- H2O + 1,2-dihexadecanoyl-sn-glycerol 3-phosphate -> 1-hexadecanoyl-sn-glycerol 3-phosphate + H+ + Hexadecanoate (n-C16:0) in the periplasm. Phospholipase A2 (phosphatidate, n-C16:0) (periplasm) (EC 3.1.1.4), no gene assigned.
- 1-hexadecanoyl-sn-glycerol 3-phosphate + H2O -> Glycerol 3-phosphate + H+ + Hexadecanoate (n-C16:0) in the periplasm. Lysophospholipase L1 (2-acylglycerophosphotidate, n-C16:0) (periplasm) (EC 3.1.1.5), encoded by WP_090231005.1.
- 2 Phosphatidylglycerol (dihexadec-9-enoyl, n-C16:1) <-> Cardiolipin (tetrahexadec-9-enoyl, n-C16:1) + Glycerol in the periplasm. Cardiolipin synthase (periplasmic, n-C16:1), encoded by WP_090225182.1 or WP_090229014.1 or WP_090230764.1.
- Cardiolipin (tetrahexadec-9-enoyl, n-C16:1) + H2O -> H+ + 1,2-dihexadec-9-enoyl-sn-glycerol 3-phosphate + Phosphatidylglycerol (dihexadec-9-enoyl, n-C16:1) in the periplasm. Cardiolipin hydrolase (periplasm, n-C16:1), no gene assigned.
- H2O + 1,2-dihexadec-9-enoyl-sn-glycerol 3-phosphate -> 1-hexadec-9-enoyl-sn-glycerol 3-phosphate + H+ + Hexadecenoate (n-C16:1) in the periplasm. Phospholipase A2 (phosphatidate, n-C16:1) (periplasm), no gene assigned.
- 1-hexadec-9-enoyl-sn-glycerol 3-phosphate + H2O -> Glycerol 3-phosphate + H+ + Hexadecenoate (n-C16:1) in the periplasm. Lysophospholipase L1 (2-acylglycerophosphotidate, n-C16:1) (periplasm), encoded by WP_090231005.1.
- 2 Phosphatidylglycerol (dioctadecanoyl, n-C18:0) <-> Cardiolipin (tetraoctadecanoyl, n-C18:0) + Glycerol in the periplasm. Cardiolipin synthase (periplasmic, n-C18:0), encoded by WP_090225182.1 or WP_090229014.1 or WP_090230764.1.
- Cardiolipin (tetraoctadecanoyl, n-C18:0) + H2O -> H+ + 1,2-dioctadecanoyl-sn-glycerol 3-phosphate + Phosphatidylglycerol (dioctadecanoyl, n-C18:0) in the periplasm. Cardiolipin hydrolase (periplasm, n-C18:0), no gene assigned.
- H2O + 1,2-dioctadecanoyl-sn-glycerol 3-phosphate -> 1-octadecanoyl-sn-glycerol 3-phosphate + H+ + Octadecanoate (n-C18:0) in the periplasm. Phospholipase A2 (phosphatidate, n-C18:0) (periplasm) (EC 3.1.1.4), no gene assigned.
- 1-octadecanoyl-sn-glycerol 3-phosphate + H2O -> Glycerol 3-phosphate + H+ + Octadecanoate (n-C18:0) in the periplasm. Lysophospholipase L1 (2-acylglycerophosphotidate, n-C18:0) (periplasm) (EC 3.1.1.5), encoded by WP_090231005.1.
- 2 Phosphatidylglycerol (dioctadec-11-enoyl, n-C18:1) <-> Cardiolipin (tetraoctadec-11-enoyl, n-C18:1) + Glycerol in the periplasm. Cardiolipin synthase (periplasmic, n-C18:1), encoded by WP_090225182.1 or WP_090229014.1 or WP_090230764.1.
- Cardiolipin (tetraoctadec-11-enoyl, n-C18:1) + H2O -> H+ + 1,2-dioctadec-11-enoyl-sn-glycerol 3-phosphate + Phosphatidylglycerol (dioctadec-11-enoyl, n-C18:1) in the periplasm. Cardiolipin hydrolase (periplasm, n-C18:1), no gene assigned.
- H2O + 1,2-dioctadec-11-enoyl-sn-glycerol 3-phosphate -> 1-octadec-11-enoyl-sn-glycerol 3-phosphate + H+ + Octadecenoate (n-C18:1) in the periplasm. Phospholipase A2 (phosphatidate, n-C18:1) (periplasm), no gene assigned.
- 1-octadec-11-enoyl-sn-glycerol 3-phosphate + H2O -> Glycerol 3-phosphate + H+ + Octadecenoate (n-C18:1) in the periplasm. Lysophospholipase L1 (2-acylglycerophosphotidate, n-C18:1) (periplasm), encoded by WP_090231005.1.
- H2O + Phosphatidylglycerophosphate (ditetradecanoyl, n-C14:0) -> Phosphatidylglycerol (ditetradecanoyl, n-C14:0) + Phosphate in the periplasm. Phosphatidylglycerol phosphate phosphatase (periplasm, n-C14:0), no gene assigned.
- H2O + Phosphatidylglycerophosphate (ditetradec-7-enoyl, n-C14:1) -> Phosphatidylglycerol (ditetradec-7-enoyl, n-C14:1) + Phosphate in the periplasm. Phosphatidylglycerol phosphate phosphatase (periplasm, n-C14:1), no gene assigned.
- H2O + Phosphatidylglycerophosphate (dihexadecanoyl, n-C16:0) -> Phosphatidylglycerol (dihexadecanoyl, n-C16:0) + Phosphate in the periplasm. Phosphatidylglycerol phosphate phosphatase (periplasm, n-C16:0) (EC 3.1.3.27), encoded by WP_090225319.1.
- H2O + Phosphatidylglycerophosphate (dihexadec-9-enoyl, n-C16:1) -> Phosphatidylglycerol (dihexadec-9-enoyl, n-C16:1) + Phosphate in the periplasm. Phosphatidylglycerol phosphate phosphatase (periplasm, n-C16:1) (EC 3.1.3.27), encoded by WP_090225319.1.
- H2O + Phosphatidylglycerophosphate (dioctadecanoyl, n-C18:0) -> Phosphatidylglycerol (dioctadecanoyl, n-C18:0) + Phosphate in the periplasm. Phosphatidylglycerol phosphate phosphatase (periplasm, n-C18:0) (EC 3.1.3.27), encoded by WP_090225319.1.
- H2O + Phosphatidylglycerophosphate (dioctadec-11-enoyl, n-C18:1) -> Phosphatidylglycerol (dioctadec-11-enoyl, n-C18:1) + Phosphate in the periplasm. Phosphatidylglycerol phosphate phosphatase (periplasm, n-C18:1) (EC 3.1.3.27), encoded by WP_090225319.1.
- H2O + Phosphatidylethanolamine (ditetradecanoyl, n-C14:0) -> 2-Acyl-sn-glycero-3-phosphoethanolamine (n-C14:0) + H+ + Tetradecanoate (n-C14:0) in the periplasm. Phospholipase A1 (phosphatidylethanolamine, n-C14:0) (periplasm), no gene assigned.
- H2O + Phosphatidylethanolamine (ditetradec-7-enoyl, n-C14:1) -> 2-Acyl-sn-glycero-3-phosphoethanolamine (n-C14:1) + H+ + Tetradecenoate (n-C14:1) in the periplasm. Phospholipase A1 (phosphatidylethanolamine, n-C14:1) (periplasm), no gene assigned.
- H2O + Phosphatidylethanolamine (didodecanoyl, n-C12:0) -> 1-Acyl-sn-glycero-3-phosphoethanolamine (n-C12:0) + Dodecanoate (n-C12:0) + H+ in the periplasm. Phospholipase A2 (phosphatidylethanolamine, n-C12:0) (periplasm), no gene assigned.
- 1-Acyl-sn-glycero-3-phosphoethanolamine (n-C12:0) + H2O -> Dodecanoate (n-C12:0) + Sn-Glycero-3-phosphoethanolamine + H+ in the periplasm. Lysophospholipase L1 (2-acylglycerophosphoethanolamine, n-C12:0) (periplasm), encoded by WP_090231005.1.
- H2O + Phosphatidylethanolamine (dihexadecanoyl, n-C16:0) -> 1-Acyl-sn-glycero-3-phosphoethanolamine (n-C16:0) + H+ + Hexadecanoate (n-C16:0) in the periplasm. Phospholipase A2 (phosphatidylethanolamine, n-C16:0) (periplasm), no gene assigned.
- 1-Acyl-sn-glycero-3-phosphoethanolamine (n-C16:0) + H2O -> Sn-Glycero-3-phosphoethanolamine + H+ + Hexadecanoate (n-C16:0) in the periplasm. Lysophospholipase L1 (2-acylglycerophosphoethanolamine, n-C16:0) (periplasm), encoded by WP_090231005.1.
- H2O + Phosphatidylethanolamine (dihexadec-9enoyl, n-C16:1) -> 1-Acyl-sn-glycero-3-phosphoethanolamine (n-C16:1) + H+ + Hexadecenoate (n-C16:1) in the periplasm. Phospholipase A2 (phosphatidylethanolamine, n-C16:1) (periplasm), no gene assigned.
- 1-Acyl-sn-glycero-3-phosphoethanolamine (n-C16:1) + H2O -> Sn-Glycero-3-phosphoethanolamine + H+ + Hexadecenoate (n-C16:1) in the periplasm. Lysophospholipase L1 (2-acylglycerophosphoethanolamine, n-C16:1) (periplasm), encoded by WP_090231005.1.
- H2O + Phosphatidylethanolamine (dioctadecanoyl, n-C18:0) -> 1-Acyl-sn-glycero-3-phosphoethanolamine (n-C18:0) + H+ + Octadecanoate (n-C18:0) in the periplasm. Phospholipase A2 (phosphatidylethanolamine, n-C18:0) (periplasm), no gene assigned.
- 1-Acyl-sn-glycero-3-phosphoethanolamine (n-C18:0) + H2O -> Sn-Glycero-3-phosphoethanolamine + H+ + Octadecanoate (n-C18:0) in the periplasm. Lysophospholipase L1 (2-acylglycerophosphoethanolamine, n-C18:0) (periplasm), encoded by WP_090231005.1.
- H2O + Phosphatidylethanolamine (dioctadec-11-enoyl, n-C18:1) -> 1-Acyl-sn-glycero-3-phosphoethanolamine (n-C18:1) + H+ + Octadecenoate (n-C18:1) in the periplasm. Phospholipase A2 (phosphatidylethanolamine, n-C18:1) (periplasm), no gene assigned.
- 1-Acyl-sn-glycero-3-phosphoethanolamine (n-C18:1) + H2O -> Sn-Glycero-3-phosphoethanolamine + H+ + Octadecenoate (n-C18:1) in the periplasm. Lysophospholipase L1 (2-acylglycerophosphoethanolamine, n-C18:1) (periplasm), encoded by WP_090231005.1.

Genes: WP_090227794.1, WP_090231648.1, WP_003283670.1, WP_090231261.1, WP_090231052.1, WP_090231426.1, WP_090227508.1, WP_090225225.1, WP_090228099.1, WP_090225182.1, WP_090229014.1, WP_090230764.1, WP_090226735.1, WP_090229452.1, WP_090226646.1, WP_090226586.1, WP_090229457.1, WP_090225463.1, WP_090231281.1, WP_090231005.1, WP_090228553.1, WP_090229783.1, WP_090225319.1, WP_090230839.1, WP_090223864.1, WP_090223533.1